Clusters of the STRING functional association network
Organism: Oryza meridionalis

Mixed, incl. Cellulose biosynthesis, and Slx1-Slx4 complex: A0A0E0C0S0, A0A0E0C5F4, A0A0E0CBL5, A0A0E0CTN5, A0A0E0D996, A0A0E0DES3, A0A0E0DML5, A0A0E0DMR0, A0A0E0DUU7, A0A0E0DZZ1, A0A0E0E3L5, A0A0E0E7E1, A0A0E0E908, A0A0E0E9N7, A0A0E0E9R2, A0A0E0EJN2
Cellulose biosynthesis, and Cellulose synthase: A0A0E0C5F4, A0A0E0D996, A0A0E0DZZ1, A0A0E0E3L5, A0A0E0E9R2
Mixed, incl. Drug-mediated inhibition of CDK4/CDK6 activity, and Endosperm development: A0A0E0DF81, A0A0E0DP80, A0A0E0DYX8, A0A0E0EDZ8, A0A0E0EN19, A0A0E0ETB3
Cellulose biosynthesis, and Slx1-Slx4 complex: A0A0E0C0S0, A0A0E0DML5, A0A0E0DMR0, A0A0E0E908, A0A0E0E9N7
Mixed, incl. Protein of unknown function DUF604, and Cellulose synthase: A0A0E0C5F8, A0A0E0CGE5, A0A0E0D396, A0A0E0E094, A0A0E0ECY0
Mixed, incl. Tetraspanin, conserved site, and Class III homeodomain-leucine zipper family: A0A0E0E2H1, A0A0E0EM33, A0A0E0ENW0, A0A0E0EQL8, A0A0E0F5K2
Mixed, incl. Ribulose bisphosphate carboxylase/oxygenase activase-like, and Regulation of translation in response to stress: A0A0E0D3B1, A0A0E0D7S9, A0A0E0DL00, A0A0E0DLI8, A0A0E0EQ73, A0A0E0ES48
Mixed, incl. Tetraspani, plant, and Seed dormancy control: A0A0E0C836, A0A0E0CVS7, A0A0E0DQ91, A0A0E0EGP9, A0A0E0F2N6, A0A0E0FAV5
Mostly uncharacterized, incl. UBL3-like, and Tetratricopeptide repeat: A0A0E0BXP9, A0A0E0CBC7, A0A0E0CZX5, A0A0E0D591, A0A0E0DU63, A0A0E0DZA3, A0A0E0E2N1, A0A0E0EFY2, A0A0E0EQP0, A0A0E0EUD5, A0A0E0F8L8, A0A0E0FA07
Mixed, incl. Tetratricopeptide repeat, and (1->3)-beta-D-glucan binding: A0A0E0BXP9, A0A0E0D591, A0A0E0DU63, A0A0E0E2N1, A0A0E0EUD5, A0A0E0F8L8
Protein of unknown function (DUF616), and Lateral organ boundaries, LOB: A0A0E0C109, A0A0E0CEK8, A0A0E0CZJ8, A0A0E0DS06, A0A0E0ET49
Mixed, incl. Protein of unknown function DUF1005, and ANTH domain: A0A0E0CH86, A0A0E0CQX5, A0A0E0D7I2, A0A0E0EPW6, A0A0E0F811
Cellular heat acclimation, and VQ motif-containing protein 8/17/18/20/21/25: A0A0E0CIT5, A0A0E0D7Z0, A0A0E0DBV8, A0A0E0DJ89, A0A0E0EGR2
Mixed, incl. Cellular response to molecule of bacterial origin, and Homeodomain, ZF-HD class: A0A0E0C548, A0A0E0CGV4, A0A0E0DHN9, A0A0E0E1J0, A0A0E0EQN1
Mixed, incl. Protein indeterminate-domain 1-16, and Glycosyl transferase family group 2: A0A0E0C3B8, A0A0E0CCN9, A0A0E0CY33, A0A0E0E7E2, A0A0E0ECY1, A0A0E0ECY2, A0A0E0EDM5, A0A0E0EKS9, A0A0E0EY39, A0A0E0F8E9
Mixed, incl. Wound healing, and Transcription factor RADIALIS-like: A0A0E0C3B8, A0A0E0CY33, A0A0E0E7E2, A0A0E0ECY1, A0A0E0F8E9
Mixed, incl. Protein of unknown function DUF639, and Protein of unknown function DUF707: A0A0E0BXP6, A0A0E0CIZ0, A0A0E0CY29, A0A0E0DP25, A0A0E0E6R4
Mostly uncharacterized, incl. Protein SAWADEE HOMEODOMAIN HOMOLOG 1/2, and Myb family transcription factor HRS1-like: A0A0E0C6F6, A0A0E0CXS7, A0A0E0DDE3, A0A0E0DDY9, A0A0E0DLC1, A0A0E0DLC2, A0A0E0DR92, A0A0E0EDW4, A0A0E0EM96, A0A0E0ER30, A0A0E0ETI2
Mixed, incl. Protein SAWADEE HOMEODOMAIN HOMOLOG 1/2, and CW-type Zinc Finger: A0A0E0DDE3, A0A0E0DDY9, A0A0E0DLC1, A0A0E0DLC2, A0A0E0DR92, A0A0E0ER30
Mixed, incl. Transcription factor PIF3-like, and Regulation of asymmetric cell division: A0A0E0C3S1, A0A0E0DRJ4, A0A0E0E6E8, A0A0E0F287, A0A0E0FAE0
Mostly uncharacterized, incl. ABI family, and AT1G29970-like: A0A0E0BZN9, A0A0E0BZU8, A0A0E0C8A9, A0A0E0CAD3, A0A0E0DHJ2, A0A0E0DNT4, A0A0E0DSC0, A0A0E0E406, A0A0E0EQ72, A0A0E0ERF9, A0A0E0F8E2
Mixed, incl. Protein SPIRAL1-like, and Basic leucine zipper 8/43: A0A0E0DHJ2, A0A0E0DNT4, A0A0E0E406, A0A0E0EQ72, A0A0E0ERF9, A0A0E0F8E2
Mixed, incl. ETO1-like, and PRONE domain: A0A0E0BYP6, A0A0E0CAB7, A0A0E0CFX0, A0A0E0CLU2, A0A0E0CR48, A0A0E0CR56, A0A0E0CVD0, A0A0E0D833, A0A0E0D8K6, A0A0E0DVP7, A0A0E0DZE9, A0A0E0E0M2, A0A0E0E6R3, A0A0E0E857, A0A0E0EGL0, A0A0E0ET20, A0A0E0EUI0, A0A0E0F2A8, A0A0E0F728, A0A0E0FAJ1
Mostly uncharacterized, incl. BAP29/BAP31, transmembrane domain, and RING/Ubox like zinc-binding domain: A0A0E0BYP6, A0A0E0CAB7, A0A0E0CFX0, A0A0E0CR48, A0A0E0CR56, A0A0E0CVD0, A0A0E0D833, A0A0E0D8K6, A0A0E0DVP7, A0A0E0DZE9, A0A0E0E0M2, A0A0E0EGL0, A0A0E0ET20, A0A0E0F2A8, A0A0E0F728
Mixed, incl. BAP29/BAP31, transmembrane domain, and RING/Ubox like zinc-binding domain: A0A0E0CFX0, A0A0E0CR48, A0A0E0CR56, A0A0E0CVD0, A0A0E0D8K6, A0A0E0DVP7, A0A0E0DZE9, A0A0E0EGL0, A0A0E0ET20, A0A0E0F728
Mixed, incl. RING/Ubox like zinc-binding domain, and Microtubule-associated protein 70: A0A0E0CR56, A0A0E0CVD0, A0A0E0D8K6, A0A0E0DVP7, A0A0E0DZE9
Mixed, incl. BAP29/BAP31, transmembrane domain, and ETO1-like: A0A0E0CFX0, A0A0E0CR48, A0A0E0EGL0, A0A0E0ET20, A0A0E0F728
Mixed, incl. Regulation of GTP binding, and ETO1-like: A0A0E0CLU2, A0A0E0E6R3, A0A0E0E857, A0A0E0EUI0, A0A0E0FAJ1
Mixed, incl. Protein of unknown function (DUF616), and Putative O-fucosyltransferase, plant: A0A0E0C408, A0A0E0C4V6, A0A0E0C7Q5, A0A0E0CDZ4, A0A0E0CEV6, A0A0E0CKV8, A0A0E0CRH0, A0A0E0CSJ2, A0A0E0CTU7, A0A0E0DEW1, A0A0E0DGT6, A0A0E0DGZ7, A0A0E0DSA4, A0A0E0DYM0, A0A0E0DYY0, A0A0E0DYZ2, A0A0E0DZ26, A0A0E0DZQ6, A0A0E0ECV3, A0A0E0EEH4, A0A0E0F235, A0A0E0F392, A0A0E0F927, A0A0E0FAK3
Mixed, incl. Protein of unknown function (DUF616), and Regulation of epidermal cell division: A0A0E0C408, A0A0E0CDZ4, A0A0E0CKV8, A0A0E0CRH0, A0A0E0CSJ2, A0A0E0DGT6, A0A0E0DGZ7, A0A0E0DSA4, A0A0E0DYM0, A0A0E0DYY0, A0A0E0DYZ2, A0A0E0DZ26, A0A0E0ECV3, A0A0E0EEH4, A0A0E0F235, A0A0E0F392, A0A0E0F927, A0A0E0FAK3
Mixed, incl. Protein of unknown function (DUF616), and Regulation of epidermal cell division: A0A0E0CDZ4, A0A0E0CKV8, A0A0E0CRH0, A0A0E0CSJ2, A0A0E0DGT6, A0A0E0DYM0, A0A0E0DYY0, A0A0E0DYZ2, A0A0E0DZ26, A0A0E0ECV3, A0A0E0EEH4, A0A0E0F235, A0A0E0F392
Mixed, incl. Protein of unknown function DUF1005, and Zinc finger protein GIS/GIS2/ZFP8: A0A0E0CDZ4, A0A0E0CKV8, A0A0E0CRH0, A0A0E0DYM0, A0A0E0DYZ2, A0A0E0DZ26
Regulatory protein NPR, central domain, and Seed dormancy control: A0A0E0BYJ6, A0A0E0C0U4, A0A0E0C877, A0A0E0CAL2, A0A0E0CCY5, A0A0E0DIW8, A0A0E0DUU5, A0A0E0EIK5, A0A0E0ENW5, A0A0E0EP50
Regulatory protein NPR, central domain, and Seed dormancy control: A0A0E0BYJ6, A0A0E0C0U4, A0A0E0C877, A0A0E0CCY5, A0A0E0DIW8
Mostly uncharacterized, incl. Basic helix-loop-helix leucine zipper transcription factor, and Root cap: A0A0E0CHD7, A0A0E0CM76, A0A0E0CN88, A0A0E0CT76, A0A0E0CXN0, A0A0E0D2J1, A0A0E0D629, A0A0E0D6A4, A0A0E0DEE7, A0A0E0DK73, A0A0E0DKE0, A0A0E0DKX4, A0A0E0DS35, A0A0E0DUQ9, A0A0E0DYS6, A0A0E0E118, A0A0E0E5S1, A0A0E0E5S4, A0A0E0ECY4, A0A0E0EI75, A0A0E0ES69, A0A0E0ETQ2, A0A0E0EXB6, A0A0E0F0Q2, A0A0E0F0Y4, A0A0E0F2M1
Mixed, incl. Root cap, and Cellulose synthase: A0A0E0CT76, A0A0E0CXN0, A0A0E0D2J1, A0A0E0DKE0, A0A0E0DKX4, A0A0E0DS35, A0A0E0DUQ9, A0A0E0E5S1, A0A0E0E5S4, A0A0E0ECY4, A0A0E0EI75, A0A0E0EXB6, A0A0E0F0Y4, A0A0E0F2M1
Mixed, incl. Negative regulation of defense response to bacterium, and AT-hook motif nuclear-localized protein: A0A0E0CT76, A0A0E0CXN0, A0A0E0D2J1, A0A0E0DKE0, A0A0E0DUQ9, A0A0E0EI75, A0A0E0F0Y4
Mixed, incl. Basic helix-loop-helix leucine zipper transcription factor, and Outer envelope pore protein 37-like: A0A0E0CHD7, A0A0E0CM76, A0A0E0CN88, A0A0E0D629, A0A0E0D6A4, A0A0E0DEE7, A0A0E0DK73, A0A0E0DYS6, A0A0E0E118, A0A0E0ES69, A0A0E0ETQ2, A0A0E0F0Q2
Mixed, incl. Outer envelope pore protein 37-like, and Clathrin light chain: A0A0E0CHD7, A0A0E0CM76, A0A0E0CN88, A0A0E0DEE7, A0A0E0DK73, A0A0E0E118, A0A0E0ETQ2
Mixed, incl. GEM-like protein, and Nucleoporin Nup186/Nup192/Nup205: A0A0E0BZV7, A0A0E0CES6, A0A0E0CMR3, A0A0E0CXZ3, A0A0E0D3L6, A0A0E0DD09, A0A0E0DGE8, A0A0E0DGM8, A0A0E0E8F2, A0A0E0EE37, A0A0E0EN88, A0A0E0ET21, A0A0E0EWV3, A0A0E0EZ84, A0A0E0FE19
